Ubiquinone biosynthesis in Sandaracinobacteroides saxicola M6

Genome GCF_014117445.1 (Alphaproteobacteria); 6 of 9 orthologous groups present.

- UbiA, 4-hydroxybenzoate polyprenyltransferase (COG0382; EC 2.5.1.39): H3309_RS05830 (WP_182297808.1, 302 aa), H3309_RS07705 (WP_182298174.1, 296 aa)
- UbiH, 2-polyprenyl-6-methoxyphenol hydroxylase (COG0654; EC 1.14.13.240): H3309_RS09205 (WP_182294450.1, 548 aa), H3309_RS10420 (WP_182294655.1, 420 aa), H3309_RS13225 (WP_182295151.1, 397 aa), H3309_RS14000 (WP_182295338.1, 385 aa)
- AarF, Probable protein kinase of UbiI (COG0661): H3309_RS11720 (WP_182294878.1, 456 aa), H3309_RS15630 (WP_182295866.1, 511 aa)
- UbiG, 2-polyprenyl-6-hydroxyphenol methylase (COG2227; EC 2.1.1.222): H3309_RS00760 (WP_182296583.1, 389 aa), H3309_RS05405 (WP_182297732.1, 280 aa), H3309_RS07755 (WP_182298184.1, 243 aa), H3309_RS10315 (WP_182294635.1, 230 aa), H3309_RS11325 (WP_243453704.1, 236 aa)
- COQ7, Demethoxyubiquinone hydroxylase (COG2941; EC 1.14.99.60): H3309_RS00050 (WP_182296313.1, 176 aa)
- COQ4, Ubiquinone biosynthesis protein COQ4 (COG5031; EC 4.1.1.130): H3309_RS07610 (WP_182298156.1, 254 aa), H3309_RS08235 (WP_182298318.1, 230 aa), H3309_RS12195 (WP_182294968.1, 308 aa)
Not found in this genome: UbiC (COG3161), UbiD (COG0043), UbiX (COG0163)
